One subsystem of AGORA2 Stenotrophomonas rhizophila PCA13, a genome-scale metabolic model of Stenotrophomonas rhizophila PCA13, version 2.01: 25 reactions and 19 genes.

reaction | equation | compartment | EC | gene rule | PMID
succinate dehyrdogenase | FADH2 + Ubiquinone-8 <=> FAD + Ubiquinol-8 | cytosol | 1.3.99.1 | (g.245260.CDS.2697 and g.245260.CDS.2545) or g.245260.CDS.2897 or g.245260.CDS.2909 | -
3-Carboxy-1-hydroxypropyl-ThPP:lipoamide | 3-Carboxy-1-hydroxypropyl-ThPP + lipoamide <=> S-Succinyldihydrolipoamide + Thiamine diphosphate | cytosol | 1.2.4.2 | g.245260.CDS.1974 | -
2-oxoglutarate dehydrogenase | 2-Oxoglutarate + H+ + Thiamine diphosphate => 3-Carboxy-1-hydroxypropyl-ThPP + CO2 | cytosol | 1.2.4.2 | g.245260.CDS.1974 | -
Aconitase | Citrate <=> Isocitrate | cytosol | 4.2.1.3 | - | -
aconitase (half-reaction B, Isocitrate hydro-lyase) | cis-Aconitate + H2O <=> Isocitrate | cytosol | 4.2.1.3 | g.245260.CDS.2060 or (g.245260.CDS.2420 and g.245260.CDS.2420) | -
isocitrate dehydrogenase NAD | Isocitrate + NAD+ <=> 2-Oxoglutarate + CO2 + NADH | cytosol | 1.1.1.41 | g.245260.CDS.3568 | -
Isocitrate Dehydrogenase (NADP) | Isocitrate + NADP+ => 2-Oxoglutarate + CO2 + NADPH | cytosol | 1.1.1.42 | - | -
Isocitrate lyase | Isocitrate => glyoxylate + Succinate | cytosol | 4.1.3.1 | g.245260.CDS.3763 | -
succinate dehydrogenase | FAD + Succinate <=> FADH2 + Fumarate | cytosol | 1.3.5.2 | g.245260.CDS.2897 or g.245260.CDS.2909 or (g.245260.CDS.2545 and unknown gene and g.245260.CDS.2697) | -
fumarate reductase | Fumarate + Menaquinol 8 => Menaquinone 8 + Succinate | cytosol | 1.3.99.1 | g.245260.CDS.2545 or (unknown gene and g.245260.CDS.2909 and unknown genes and g.245260.CDS.2897 and unknown gene) or (g.245260.CDS.2545 and g.245260.CDS.2697) | -
Malate dehydrogenase (menaquinone 8 as acceptor) | L-malate + Menaquinone 8 => Menaquinol 8 + Oxaloacetate | cytosol | 1.1.5.4 | g.245260.CDS.2573 | -
citrate synthase | Acetyl-CoA + H2O + Oxaloacetate => Citrate + CoA + H+ | cytosol | 2.3.3.1, 2.3.3.16, 2.3.3.3 | - | -
aconitase (half-reaction A, Citrate hydro-lyase) | Citrate <=> cis-Aconitate + H2O | cytosol | 4.2.1.3 | g.245260.CDS.2060 or (g.245260.CDS.2420 and g.245260.CDS.2420) | -
Citrate Lyase | Citrate => Acetate + Oxaloacetate | cytosol | 4.1.3.6 | - | -
Malate Dehydrogenase | L-malate + NAD+ <=> H+ + NADH + Oxaloacetate | cytosol | 1.1.1.299, 1.1.1.37 | g.245260.CDS.3890 or g.245260.CDS.3890 | -
ITP oxaloacetate carboxy lyase adding ITP phosphoenolpyruvate forming, irreversible | ITP(3-) + Oxaloacetate => CO2 + IDP(3-) + Phosphoenolpyruvate | cytosol | - | g.245260.CDS.3864 | -
Oxaloacetate synthase, reversible | Citrate + CoA + H+ <=> Acetyl-CoA + H2O + Oxaloacetate | cytosol | 2.3.3.1, 2.3.3.3, 4.1.3.7 | g.245260.CDS.895 or g.245260.CDS.849 | -
succinate dehydrogenase (irreversible) | Ubiquinone-8 + Succinate => Fumarate + Ubiquinol-8 | cytosol | 1.3.5.2 | g.245260.CDS.2545 or unknown genes and g.245260.CDS.2897 and unknown gene and g.245260.CDS.2909 and unknown gene) or (g.245260.CDS.2545 and g.245260.CDS.2697) | -
fumarate reductase | 2-Demethylmenaquinol 8 + Fumarate => 2-Demethylmenaquinone 8 + Succinate | cytosol | 1.3.99.1 | g.245260.CDS.2545 or (unknown gene and g.245260.CDS.2897 and unknown genes and g.245260.CDS.2909 and unknown gene) or (g.245260.CDS.2545 and g.245260.CDS.2697) | -
succinyl-CoA synthetase (ADP-forming) | ATP + CoA + Succinate <=> ADP + phosphate + Succinyl-CoA | cytosol | 6.2.1.5 | g.245260.CDS.760 and g.245260.CDS.455 | -
succinyl-CoA:enzyme N6-(dihydrolipoyl)lysine S-succinyltransferase, irreversible | dihydrolipoamide + Succinyl-CoA => S-Succinyldihydrolipoamide + CoA | cytosol | - | g.245260.CDS.1854 | -
fumarate reductase | Fumarate + Ubiquinol-8 => Ubiquinone-8 + Succinate | cytosol | 1.3.99.1 | - | -
Fumarase | Fumarate + H2O <=> L-malate | cytosol | 4.2.1.2 | g.245260.CDS.1977 or g.245260.CDS.1385 | -
(S)-Malate:FAD oxidoreductase, irreversible | FAD + L-malate => FADH2 + Oxaloacetate | cytosol | - | g.245260.CDS.2573 | -
Malate dehydrogenase (ubiquinone 8 as acceptor) | L-malate + Ubiquinone-8 => Oxaloacetate + Ubiquinol-8 | cytosol | 1.1.5.4 | g.245260.CDS.2573 | -

Subsystem: Citric acid cycle